Protein pupylation in Micromonospora haikouensis

Class: Protein modification. Proteins placed by automatic annotation (unreviewed entries).

Other members. Genes: pafA (TK50_29480, A0A0D0VLR5)
